L-proline biosynthesis in Pachysolen tannophilus NRRL Y-2460

Class: Amino-acid biosynthesis. Proteins placed by automatic annotation (unreviewed entries).

Sub-pathway: L-glutamate 5-semialdehyde from L-glutamate
Step 2 of 2: glutamate-5-semialdehyde dehydrogenase (EC 1.2.1.41). Genes: PACTADRAFT_73485 (A0A1E4U1C6)
  L-glutamate 5-semialdehyde + phosphate + NADP(+) = L-glutamyl 5-phosphate + NADPH + H(+) [RHEA:19541]

Sub-pathway: L-glutamate 5-semialdehyde from L-ornithine
Step 1 of 1: ornithine aminotransferase (EC 2.6.1.13). Genes: PACTADRAFT_51268 (A0A1E4TRQ9)
  a 2-oxocarboxylate + L-ornithine = L-glutamate 5-semialdehyde + an L-alpha-amino acid [RHEA:13877]

Sub-pathway: L-proline from L-glutamate 5-semialdehyde
Step 1 of 1: pyrroline-5-carboxylate reductase (EC 1.5.1.2). Genes: PACTADRAFT_45551 (A0A1E4TQ66)
  L-proline + NADP(+) = (S)-1-pyrroline-5-carboxylate + NADPH + 2 H(+) [RHEA:14109]
